Toxoplasmosis - Sorex araneus (European shrew)
KEGG pathway sara05145
Organism: Sorex araneus (European shrew) (Eukaryotes > Animals > Mammals > Eulipotyphla)
Projected from a reference pathway through KEGG orthologs, so not all of it need apply to this organism.
Class: Human Diseases > Infectious disease: parasitic

Toxoplasma gondii is an obligate intracellular parasite that is prevalent worldwide. The tachyzoite form acquired by oral ingestion downmodulates proinflammatory signaling pathways via various mechanisms. During early infection, nuclear translocation of NFkB is temporally blocked and p38 MAPK phosphorylation is prevented, suppressing IL-12 production. Another pathway for IL-12 induction occurs through CCR5 dependent pathway, but parasitic induction of an eicosanoid LXA4 contributes to the downregulation of IL-12. Direct activation of STAT3 by the parasite enhance anti-inflammatory function of IL-10 and TGF beta. T. gondii can cause lifelong chronic infection by establishing an anti-apoptotic environment through induction of bcl-2 or IAPs and by redirecting LDL-mediated cholesterol transport to scavenge nutrients from the host.

## Interactions and regulation (reference wiring, genes placed by orthology)
- IFNG binds IFNGR1/IFNGR2.
- IFNGR1/IFNGR2 binds JAK1/JAK2.
- JAK1/JAK2 activates STAT1 by phosphorylation.
- STAT1 activates CIITA.
- STAT1 induces expression of NOS2.
- CIITA induces expression of 101537059 [MHC2] group (101537059 [MHC2], 101537584 [MHC2], 101537862 [MHC2], 101538134 [MHC2], 101538664 [MHC2], 101538932 [MHC2], 101539188 [MHC2], 101539716 [MHC2], 101540504 [MHC2], 101540766 [MHC2], 101544551 [MHC2], 101544821 [MHC2], 101557827 [MHC2], 101558101 [MHC2], 101558910 [MHC2], 101559440 [MHC2]).
- LY96 binds TLR4.
- SOCS1 inhibits JAK1/JAK2 by binding.
- LAMC1 group (LAMC1, LAMB1, LAMA1, LAMA2, LAMA3, LAMA5, LAMA4, LAMB2, LAMB3, LAMB4, LAMC3) binds ITGA6/ITGB1.
- HSPA8/101540963 [HSPA1_6_8]/101549601 [HSPA1_6_8] binds TLR2.
- IRAK1/IRAK4 activates TRAF6.
- TRAF6 activates the complex of TAB1/TAB2 + MAP3K7.
- MAP3K7 activates MAP2K3/MAP2K6 and CHUK/IKBKB/IKBKG by phosphorylation.
- MAP3K7 indirectly activates MAPK10/MAPK8/MAPK9 and MAPK1/MAPK3/101541587 [ERK] by phosphorylation.
- MAP2K3/MAP2K6 activates MAPK14 group (MAPK14, MAPK13, MAPK12, MAPK11) by phosphorylation.
- CHUK/IKBKB/IKBKG phosphorylates NFKBIA/NFKBIB.
- NFKBIA/NFKBIB dissociates from NFKB1/RELA.
- NFKB1/RELA induces expression of NOS2, IL12A/IL12B, TNF, BCL2/BCL2L1/101542397 [BCL2L1] and BIRC2/BIRC3/XIAP.
- BIRC2/BIRC3/XIAP inhibits CASP9 and CASP3.
- CASP9 activates CASP3.
- TNF binds TNFRSF1A.
- TNFRSF1A indirectly activates CASP8.
- CASP8 activates CASP3.
- CD40LG binds CD40.
- CD40 indirectly induces expression of IL12A/IL12B.
- GNAI2 group (GNAI2, GNAI3, GNAI1, GNAO1, 101545200 [GNAI], 101555708 [GNAO]) indirectly activates PIK3CG/PIK3R6/PIK3R5.
- PIK3CG/PIK3R6/PIK3R5 activates PDPK1/101538779 [PDPK1] via Phosphatidylinositol-3,4,5-trisphosphate.
- PDPK1/101538779 [PDPK1] activates AKT1/AKT3/AKT2 by phosphorylation.
- AKT1/AKT3/AKT2 inhibits BAD by phosphorylation.
- 101538879 [CYC] group (101538879 [CYC], 101543860 [CYC], 101549686 [CYC], 101558408 [CYC]) activates CASP9.
- PPIF activates CCR5.
- CCR5 activates GNAI2 group.
- GNAI2 group indirectly induces expression of IL12A/IL12B.
- ALOX5 is linked to Lipoxin A4 (relation type not given).
- IL10 binds IL10RA/IL10RB.
- IL10RA/IL10RB binds JAK1/TYK2.
- JAK1/TYK2 activates STAT3 by phosphorylation.
- STAT3 indirectly represses expression of IL12A/IL12B.

## Genes
- ALOX5 (101551293): arachidonate 5-lipoxygenase [K00461; EC 1.13.11.34]
- BAD (101549930): bcl2-associated agonist of cell death [K02158]
- BCL2 (101545820): apoptosis regulator Bcl-2 [K02161]
- CASP3 (101539340): caspase-3 [K02187; EC 3.4.22.56]
- NFKB1 (101549580): nuclear factor NF-kappa-B p105 subunit [K02580]
- NFKBIB (101550362): NF-kappa-B inhibitor beta [K02581]
- TNF (101558664): tumor necrosis factor [K03156]
- TNFRSF1A (101541261): tumor necrosis factor receptor superfamily member 1A [K03158]
- CD40 (101546061): tumor necrosis factor receptor superfamily member 5 [K03160]
- CD40LG (101552082): CD40 ligand [K03161]
- TRAF6 (101543216): TNF receptor-associated factor 6 [K03175; EC 2.3.2.27]
- 101540963: heat shock 70 kDa protein 1-like [K03283]
- 101549601: heat shock 70 kDa protein 1 [K03283]
- HSPA8 (101555362): heat shock cognate 71 kDa protein isoform X1 [K03283]
- CCR5 (101553092): C-C chemokine receptor type 5 [K04180]
- 101541587: mitogen-activated protein kinase 1-like [K04371; EC 2.7.11.24]
- MAPK1 (101545848): mitogen-activated protein kinase 1 isoform X1 [K04371; EC 2.7.11.24]
- MAPK3 (101559341): mitogen-activated protein kinase 3 isoform X1 [K04371; EC 2.7.11.24]
- CASP8 (101543078): caspase-8 [K04398; EC 3.4.22.61]
- CASP9 (101537803): caspase-9 [K04399; EC 3.4.22.62]
- TAB1 (101547502): TGF-beta-activated kinase 1 and MAP3K7-binding protein 1 [K04403]
- TAB2 (101539336): TGF-beta-activated kinase 1 and MAP3K7-binding protein 2 [K04404]
- MAP3K7 (101546102): mitogen-activated protein kinase kinase kinase 7 isoform X1 [K04427; EC 2.7.11.25]
- MAP2K3 (101555912): dual specificity mitogen-activated protein kinase kinase 3 isoform X1 [K04432; EC 2.7.12.2]
- MAP2K6 (101542881): dual specificity mitogen-activated protein kinase kinase 6 [K04433; EC 2.7.12.2]
- MAPK10 (101538553): mitogen-activated protein kinase 10 isoform X1 [K04440; EC 2.7.11.24]
- MAPK8 (101556063): mitogen-activated protein kinase 8 isoform X1 [K04440; EC 2.7.11.24]
- MAPK9 (101556557): mitogen-activated protein kinase 9 isoform X1 [K04440; EC 2.7.11.24]
- MAPK14 (101536977): mitogen-activated protein kinase 14 isoform X1 [K04441; EC 2.7.11.24]
- MAPK13 (101537598): mitogen-activated protein kinase 13 [K04441; EC 2.7.11.24]
- MAPK12 (101545321): mitogen-activated protein kinase 12 [K04441; EC 2.7.11.24]
- MAPK11 (101554044): mitogen-activated protein kinase 11 [K04441; EC 2.7.11.24]
- JAK2 (101550196): tyrosine-protein kinase JAK2 [K04447; EC 2.7.10.2]
- AKT1 (101543096): RAC-alpha serine/threonine-protein kinase isoform X1 [K04456; EC 2.7.11.1]
- AKT3 (101543371): RAC-gamma serine/threonine-protein kinase isoform X1 [K04456; EC 2.7.11.1]
- AKT2 (101559009): RAC-beta serine/threonine-protein kinase isoform X2 [K04456; EC 2.7.11.1]
- CHUK (101538389): inhibitor of nuclear factor kappa-B kinase subunit alpha [K04467; EC 2.7.11.10]
- GNAO1 (101546592): guanine nucleotide-binding protein G(o) subunit alpha isoform X3 [K04534]
- 101555708: guanine nucleotide-binding protein G(o) subunit alpha [K04534]
- 101542397: Bcl-2-like 1 (apoptosis regulator Bcl-X) [K04570]
- BCL2L1 (101558524): bcl-2-like protein 1 isoform X1 [K04570]
- GNAI2 (101538556): guanine nucleotide-binding protein G(i) subunit alpha-2 [K04630]
- GNAI3 (101544375): guanine nucleotide-binding protein G(k) subunit alpha [K04630]
- 101545200: guanine nucleotide-binding protein G(i) subunit alpha-like [K04630]
- GNAI1 (101545636): guanine nucleotide-binding protein G(i) subunit alpha-1 [K04630]
- IFNG (101540972): interferon gamma [K04687]
- STAT3 (101552896): signal transducer and activator of transcription 3 isoform X1 [K04692]
- SOCS1 (101551995): suppressor of cytokine signaling 1 [K04694]
- XIAP (101549358): E3 ubiquitin-protein ligase XIAP [K04725; EC 2.3.2.27]
- IRAK1 (101539504): LOW QUALITY PROTEIN: interleukin-1 receptor-associated kinase 1 [K04730; EC 2.7.11.1]
- IRAK4 (101547526): interleukin-1 receptor-associated kinase 4 [K04733; EC 2.7.11.1]
- NFKBIA (101556810): NF-kappa-B inhibitor alpha [K04734]
- RELA (101543163): transcription factor p65 [K04735]
- IFNGR1 (101546718): interferon gamma receptor 1 [K05132]
- IFNGR2 (101558386): interferon gamma receptor 2 [K05133]
- IL10RA (101544069): interleukin-10 receptor subunit alpha [K05134]
- IL10RB (101558927): interleukin-10 receptor subunit beta [K05135]
- LY96 (101542285): lymphocyte antigen 96 [K05400]
- IL12A (101539403): interleukin-12 subunit alpha [K05406]
- IL12B (101542768): interleukin-12 subunit beta [K05425]
- IL10 (101541610): interleukin-10 [K05443]
- LAMC1 (101547700): laminin, gamma 1 [K05635]
- LAMB1 (101537613): laminin subunit beta-1 [K05636]
- LAMA1 (101537837): laminin subunit alpha-1 [K05637]
- LAMA2 (101555992): laminin subunit alpha-2 [K05637]
- ITGB1 (101540720): integrin beta-1 [K05719]
- LAMA3 (101543985): laminin subunit alpha-3 [K06240]
- LAMA5 (101550991): laminin subunit alpha-5 [K06240]
- LAMA4 (101537541): laminin subunit alpha-4 [K06241]
- LAMB2 (101537850): laminin subunit beta-2 [K06243]
- LAMB3 (101551415): laminin subunit beta-3 [K06244]
- LAMB4 (101559369): laminin subunit beta-4 [K06245]
- LAMC3 (101538549): laminin subunit gamma-3 [K06247]
- 101538779: 3-phosphoinositide-dependent protein kinase 1-like [K06276; EC 2.7.11.1]
- PDPK1 (101540891): 3-phosphoinositide-dependent protein kinase 1 [K06276; EC 2.7.11.1]
- ITGA6 (101557845): integrin alpha-6 [K06485]
- 101537059: HLA class II histocompatibility antigen, DQ beta 1 chain-like [K06752]
- 101537584: LOW QUALITY PROTEIN: HLA class II histocompatibility antigen, DQ beta 1 chain-like [K06752]
- 101537862: LOW QUALITY PROTEIN: HLA class II histocompatibility antigen, DQ beta 1 chain-like [K06752]
- 101538134: HLA class II histocompatibility antigen, DQ beta 2 chain-like [K06752]
- 101538664: SLA class II histocompatibility antigen, DQ haplotype C beta chain-like [K06752]
- 101538932: LOW QUALITY PROTEIN: rano class II histocompatibility antigen, A beta chain-like [K06752]
- 101539188: HLA class II histocompatibility antigen, DQ beta 1 chain-like [K06752]
- 101539716: LOW QUALITY PROTEIN: HLA class II histocompatibility antigen, DQ beta 1 chain-like [K06752]
- 101540504: DLA class II histocompatibility antigen, DR-1 beta chain-like [K06752]
- 101540766: HLA class II histocompatibility antigen, DR alpha chain [K06752]
- 101544551: SLA class II histocompatibility antigen, DQ haplotype D alpha chain-like isoform X1 [K06752]
- 101544821: SLA class II histocompatibility antigen, DQ haplotype D alpha chain-like isoform X1 [K06752]
- 101557827: HLA class II histocompatibility antigen, DM alpha chain [K06752]
- 101558101: HLA class II histocompatibility antigen, DM beta chain [K06752]
- 101558910: HLA class II histocompatibility antigen, DQ beta 1 chain-like [K06752]
- 101559440: HLA class II histocompatibility antigen, DQ beta 2 chain-like [K06752]
- IKBKB (101540472): inhibitor of nuclear factor kappa-B kinase subunit beta [K07209; EC 2.7.11.10]
- IKBKG (101536840): NF-kappa-B essential modulator isoform X1 [K07210]
- CIITA (101543552): MHC class II transactivator [K08060; EC 2.7.11.1]
- 101538879: cytochrome c [K08738]
- 101543860: cytochrome c [K08738]
- 101549686: cytochrome c [K08738]
- 101558408: cytochrome c [K08738]
- PPIF (101538826): peptidyl-prolyl cis-trans isomerase F, mitochondrial [K09565; EC 5.2.1.8]
- TLR2 (101542483): toll-like receptor 2 [K10159]
- TLR4 (101548691): toll-like receptor 4 [K10160]
- JAK1 (101556525): tyrosine-protein kinase JAK1 [K11217; EC 2.7.10.2]
- TYK2 (101550098): non-receptor tyrosine-protein kinase TYK2 [K11219; EC 2.7.10.2]
- STAT1 (101554357): signal transducer and activator of transcription 1-alpha/beta [K11220]
- LDLR (101552750): low-density lipoprotein receptor [K12473]
- NOS2 (101548820): nitric oxide synthase, inducible [K13241; EC 1.14.13.39]
- TGFB1 (101551346): transforming growth factor beta-1 [K13375]
- TGFB2 (101549205): transforming growth factor beta-2 isoform X1 [K13376]
- TGFB3 (101546290): transforming growth factor beta-3 [K13377]
- BIRC2 (101546184): baculoviral IAP repeat-containing protein 2 [K16060]
- BIRC3 (101546443): baculoviral IAP repeat-containing protein 3 [K16060]
- PIK3CG (101539743): phosphatidylinositol 4,5-bisphosphate 3-kinase catalytic subunit gamma isoform [K21289; EC 2.7.1.153]
- PIK3R6 (101537808): LOW QUALITY PROTEIN: phosphoinositide 3-kinase regulatory subunit 6 [K21290]
- PIK3R5 (101551468): phosphoinositide 3-kinase regulatory subunit 5 [K21290]
